Fructose and mannose metabolism in Salmonella bongori N268 08
Subsystem of AGORA2 Salmonella bongori N268 08, a genome-scale metabolic model of Salmonella bongori N268 08, version 2.01. It holds 14 reactions and 14 genes.

1. D-Fructose 1-Phosphate D-Glyceraldehyde-3-Phosphate-Lyase (FBA2), EC 4.1.2.13
   D-Fructose 1-phosphate ⇌ Dihydroxyacetone phosphate + D-Glyceraldehyde  (cytosol)
   Genes: A464_RS14880

2. Rhamnulose-1-phosphate aldolase (RMPA), EC 4.1.2.19
   L-Rhamnulose 1-phosphate ⇌ Dihydroxyacetone phosphate + (S)-lactaldehyde  (cytosol)
   Genes: A464_RS19720

3. mannitol-1-phosphate 5-dehydrogenase (M1PD), EC 1.1.1.17
   D-Mannitol 1-phosphate + NAD+ ⇌ D-Fructose 6-phosphate + H+ + NADH  (cytosol)
   Genes: A464_RS18150

4. Mannose-6-Phosphate Isomerase (MAN6PI), EC 5.3.1.8
   D-Mannose 6-phosphate ⇌ D-Fructose 6-phosphate  (cytosol)
   Genes: A464_RS10775 or A464_RS07255

5. sorbitol-6-phosphate dehydrogenase (SBTPD), EC 1.1.1.140
   NAD+ + D-Sorbitol 6-phosphate ⇌ D-Fructose 6-phosphate + H+ + NADH  (cytosol)
   Genes: A464_RS13780

6. Mannose-1-Phosphate Guanylyltransferase (GDP) (MAN1PT2), EC 2.7.7.22
   GDP + H+ + D-Mannose 1-phosphate → GDP-alpha-D-mannose(2-) + phosphate  (cytosol)
   Genes: A464_RS10775

7. GDP-D-Mannose Dehydratase (GMAND), EC 4.2.1.47
   GDP-alpha-D-mannose(2-) → GDP-4-dehydro-6-deoxy-alpha-D-mannose(2-) + H2O  (cytosol)
   Genes: A464_RS10795

8. GDP-L-Fucose Synthase (GFUCS), EC 1.1.1.271
   GDP-4-dehydro-6-deoxy-alpha-D-mannose(2-) + H+ + NADPH → GDP-L-fucose(2-) + NADP+  (cytosol)
   Genes: A464_RS10790

9. Alpha-galactosidase (EC 3.2.1.22) (MANA4)
   H2O + mannotriose (beta-1,4) ⇌ D-Galactose + Melibiose  (cytosol)
   Genes: A464_RS20785

10. Phosphomannomutase (PMANM), EC 5.4.2.8
   D-Mannose 1-phosphate ⇌ D-Mannose 6-phosphate  (cytosol)
   Genes: A464_RS03315 or A464_RS10770

11. L-rhamnose isomerase (RMI), EC 5.3.1.14
   L-Rhamnose ⇌ L-Rhamnulose  (cytosol)
   Genes: A464_RS19725

12. rhamnulokinase (RMK), EC 2.7.1.5
   ATP + L-Rhamnulose → ADP + H+ + L-Rhamnulose 1-phosphate  (cytosol)
   Genes: A464_RS19730

13. D-Sorbitol Dehydrogenase (D-Fructose Producing) (SBTD_D2), EC 1.1.1.14, 1.1.1.15
   NAD+ + D-glucitol → D-Fructose + H+ + NADH  (cytosol)

14. xylose isomerase (XYLI2), EC 5.3.1.5
   D-glucose ⇌ D-Fructose  (cytosol)
   Genes: A464_RS18040

Genes: A464_RS14880, A464_RS10790, A464_RS10795, A464_RS18150, A464_RS10775, A464_RS07255, A464_RS20785, A464_RS03315, A464_RS10770, A464_RS19725, A464_RS19730, A464_RS19720, A464_RS13780, A464_RS18040